MapMan bin: RNA processing > RNA 3'-end processing > mRNA polyadenylation > Cleavage and Polyadenylation Specificity Factor (CPSF) complex > ubiquitin ligase component PQT3/MPE1
Species: Tarenaya hassleriana
Database: MapMan bin assignment (PLAZA 5.0)
Identifier: 16.3.1.2.8
Parent bin: RNA processing > RNA 3'-end processing > mRNA polyadenylation > Cleavage and Polyadenylation Specificity Factor (CPSF) complex

Genes assigned to this bin (2):
- THA.LOC104814469
- THA.LOC104798367
